Vesicle trafficking > post-Golgi trafficking > vacuolar protein sorting > storage vacuole sorting receptor (RMR)
Malus domestica, MapMan bin assignment (PLAZA 5.0)

Identifier: 22.3.3.2
Parent bin: Vesicle trafficking > post-Golgi trafficking > vacuolar protein sorting

Genes assigned to this bin (4):
- MD02G1129600
- MD08G1219500
- MD15G1243900
- MD15G1408100
